Arginine and proline metabolism - Burkholderia cepacia DDS 7H-2
KEGG pathway bced00330
Organism: Burkholderia cepacia DDS 7H-2 (Prokaryotes > Bacteria > Betaproteobacteria > Burkholderia)
Projected from a reference pathway through KEGG orthologs, so not all of it need apply to this organism.
Class: Metabolism > Amino acid metabolism

[Arginine succinyltransferase pathway, arginine => glutamate (module M00879, complete in this genome)]
1. L-Arginine => N2-Succinyl-L-arginine. Succinyl-CoA + L-Arginine <=> CoA + N2-Succinyl-L-arginine (R00832, EC 2.3.1.109). Catalysed by arginine N-succinyltransferase: astA (DM42_540), aruF (DM42_541).
2. N2-Succinyl-L-arginine => N2-Succinyl-L-ornithine. N2-Succinyl-L-arginine + 2 H2O <=> N2-Succinyl-L-ornithine + CO2 + 2 Ammonia (R04189, EC 3.5.3.23). Catalysed by succinylarginine dihydrolase: astB (DM42_538).
3. N2-Succinyl-L-ornithine => N-Succinyl-L-glutamate 5-semialdehyde. N2-Succinyl-L-ornithine + 2-Oxoglutarate <=> N-Succinyl-L-glutamate 5-semialdehyde + L-Glutamate (R04217, EC 2.6.1.81). Catalysed by succinylornithine aminotransferase: astC (DM42_542).
4. N-Succinyl-L-glutamate 5-semialdehyde => N-Succinyl-L-glutamate. N-Succinyl-L-glutamate 5-semialdehyde + NAD+ + H2O <=> N-Succinyl-L-glutamate + NADH + H+ (R05049, EC 1.2.1.71). Catalysed by succinylglutamic semialdehyde dehydrogenase: astD (DM42_539).
5. N-Succinyl-L-glutamate => L-Glutamate. N-Succinyl-L-glutamate + H2O <=> L-Glutamate + Succinate (R00411, EC 3.5.1.96). Catalysed by succinylglutamate desuccinylase: astE (DM42_537).

[Polyamine biosynthesis, arginine => agmatine => putrescine => spermidine (module M00133, complete in this genome)]
1. L-Arginine => Agmatine. L-Arginine <=> Agmatine + CO2 (R00566, EC 4.1.1.19). Catalysed by arginine decarboxylase: DM42_2637, adiA (DM42_3980).
2. Agmatine => Putrescine. Agmatine + H2O <=> Putrescine + Urea (R01157, EC 3.5.3.11). Catalysed by agmatinase: speB (DM42_473), speB (DM42_6138), DM42_6605.
3. New starting compound: S-Adenosyl-L-methionine => S-Adenosylmethioninamine. S-Adenosyl-L-methionine + H+ <=> S-Adenosylmethioninamine + CO2 (R00178, EC 4.1.1.50). Catalysed by S-adenosylmethionine decarboxylase: speD (DM42_5918).
4. S-Adenosylmethioninamine + Putrescine => Spermidine. S-Adenosylmethioninamine + Putrescine <=> 5'-Methylthioadenosine + Spermidine (R01920, EC 2.5.1.16). Catalysed by spermidine synthase: DM42_1206, DM42_5914, DM42_7018.

[Proline biosynthesis, glutamate => proline (module M00015, complete in this genome)]
1. L-Glutamate => L-Glutamyl 5-phosphate. ATP + L-Glutamate <=> ADP + L-Glutamyl 5-phosphate (R00239, EC 2.7.2.11). Catalysed by glutamate 5-kinase: proB (DM42_1255).
2. L-Glutamyl 5-phosphate => L-Glutamate 5-semialdehyde. L-Glutamate 5-semialdehyde + Orthophosphate + NADP+ <=> L-Glutamyl 5-phosphate + NADPH + H+ (R03313, EC 1.2.1.41). Catalysed by glutamate-5-semialdehyde dehydrogenase: proA (DM42_1186).
3. L-Glutamate 5-semialdehyde <=> (S)-1-Pyrroline-5-carboxylate. L-Glutamate 5-semialdehyde <=> (S)-1-Pyrroline-5-carboxylate + H2O (R03314). Non-enzymatic.
4. (S)-1-Pyrroline-5-carboxylate <=> L-Proline. L-Proline + NADP+ <=> (S)-1-Pyrroline-5-carboxylate + NADPH + H+ (R01251, EC 1.5.1.2). Catalysed by pyrroline-5-carboxylate reductase: proC (DM42_1109).

[Proline degradation, proline => glutamate (module M00970, complete in this genome)]
1. L-Proline => (S)-1-Pyrroline-5-carboxylate. L-Proline + Quinone <=> (S)-1-Pyrroline-5-carboxylate + Hydroquinone (R01253, EC 1.5.5.2). Catalysed by RHH-type transcriptional regulator, proline utilization regulon repressor / proline dehydrogenase / delta 1-pyrroline-5-carboxylate dehydrogenase: DM42_1669.
2. (S)-1-Pyrroline-5-carboxylate <=> L-Glutamate 5-semialdehyde. L-Glutamate 5-semialdehyde <=> (S)-1-Pyrroline-5-carboxylate + H2O (R03314). Non-enzymatic.
3. L-Glutamate 5-semialdehyde => L-Glutamate. L-Glutamate 5-semialdehyde + NADP+ + H2O <=> L-Glutamate + NADPH + H+ (R13148, EC 1.2.1.88). Catalysed by RHH-type transcriptional regulator, proline utilization regulon repressor / proline dehydrogenase / delta 1-pyrroline-5-carboxylate dehydrogenase: DM42_1669.

[GABA biosynthesis, prokaryotes, putrescine => GABA (module M00136, partly present)]
1. Putrescine => gamma-L-Glutamylputrescine. Reaction R07414. No gene is listed for this step.
2. gamma-L-Glutamylputrescine => gamma-Glutamyl-gamma-aminobutyraldehyde. gamma-L-Glutamylputrescine + H2O + Oxygen <=> gamma-Glutamyl-gamma-aminobutyraldehyde + Ammonia + Hydrogen peroxide (R07415, EC 1.4.3.-). Catalysed by gamma-glutamylputrescine oxidase: DM42_1177, DM42_2008, DM42_5510, DM42_5904.
3. gamma-Glutamyl-gamma-aminobutyraldehyde => 4-(L-gamma-Glutamylamino)butanoate. gamma-Glutamyl-gamma-aminobutyraldehyde + NAD+ + H2O <=> 4-(L-gamma-Glutamylamino)butanoate + NADH + H+ (R07417, EC 1.2.1.99). Catalysed by 4-(gamma-glutamylamino)butanal dehydrogenase: DM42_2019. Alternatively: gamma-Glutamyl-gamma-aminobutyraldehyde + NADP+ + H2O <=> 4-(L-gamma-Glutamylamino)butanoate + NADPH + H+ (R07418, EC 1.2.1.99). Catalysed by 4-(gamma-glutamylamino)butanal dehydrogenase: DM42_2019.
4. 4-(L-gamma-Glutamylamino)butanoate => 4-Aminobutanoate. Reaction R07419. No gene is listed for this step.

[Further reactions]
  N4-Acetylaminobutanal => 4-Acetamidobutanoate. N4-Acetylaminobutanal + NAD+ + H2O <=> 4-Acetamidobutanoate + NADH + H+ (R05050, EC 1.2.1.3). Catalysed by aldehyde dehydrogenase (NAD+): DM42_2657, DM42_3430, DM42_5890, DM42_6612, DM42_6772, DM42_6890.
  (S)-1-Pyrroline-5-carboxylate <=> L-Proline. L-Proline + NAD+ <=> (S)-1-Pyrroline-5-carboxylate + NADH + H+ (R01248, EC 1.5.1.2). Catalysed by pyrroline-5-carboxylate reductase: proC.
  L-Ornithine => Putrescine. L-Ornithine <=> Putrescine + CO2 (R00670, EC 4.1.1.17). Catalysed by ornithine decarboxylase: DM42_3981.
  4-Guanidinobutanamide => 4-Guanidinobutanoate. 4-Guanidinobutanamide + H2O <=> 4-Guanidinobutanoate + Ammonia (R03180, EC 3.5.1.4). Catalysed by amidase: DM42_1553, DM42_3543, amiE (DM42_3773), DM42_4449, DM42_4553, DM42_6122.
  4-Guanidinobutanoate <=> 4-Aminobutanoate. 4-Guanidinobutanoate + H2O <=> 4-Aminobutanoate + Urea (R01990, EC 3.5.3.7). Catalysed by guanidinobutyrase: speB (DM42_4734), speB (DM42_5497).
  Octopine => L-Arginine. Octopine + H2O + Acceptor <=> L-Arginine + Pyruvate + Reduced acceptor (R12707). Catalysed by octopine oxidase subunit A: DM42_6650; octopine oxidase subunit B: DM42_6652.
  4-Aminobutyraldehyde => 4-Aminobutanoate. 4-Aminobutyraldehyde + NADP+ + H2O <=> 4-Aminobutanoate + NADPH + H+ (R01986, EC 1.2.1.3). Catalysed by aldehyde dehydrogenase (NAD+): DM42_2657, DM42_3430, DM42_5890, DM42_6612, DM42_6772, DM42_6890.
  4-Aminobutyraldehyde => 4-Aminobutanoate. 4-Aminobutyraldehyde + NAD+ + H2O <=> 4-Aminobutanoate + NADH + H+ (R02549, EC 1.2.1.3). Catalysed by aldehyde dehydrogenase (NAD+): DM42_2657, DM42_3430, DM42_5890, DM42_6612, DM42_6772, DM42_6890.
  Putrescine => N-Acetylputrescine. Acetyl-CoA + Putrescine <=> CoA + N-Acetylputrescine (R01154, EC 2.3.1.57). Catalysed by diamine N-acetyltransferase: DM42_1799.
  Putrescine => 4-Aminobutyraldehyde. Putrescine + Pyruvate <=> 4-Aminobutyraldehyde + L-Alanine (R08714, EC 2.6.1.113). Catalysed by putrescine---pyruvate transaminase: DM42_2015, DM42_2924, DM42_6024.
  Creatinine => N-Methylhydantoin. Creatinine + H2O <=> N-Methylhydantoin + Ammonia (R02922, EC 3.5.4.21). Catalysed by cytosine/creatinine deaminase: DM42_3629.
  L-Glutamate 5-semialdehyde => L-Glutamate. L-Glutamate 5-semialdehyde + NAD+ + H2O <=> L-Glutamate + NADH + H+ (R00245, EC 1.2.1.88). Catalysed by RHH-type transcriptional regulator, proline utilization regulon repressor / proline dehydrogenase / delta 1-pyrroline-5-carboxylate dehydrogenase: DM42_1669.
  (S)-1-Pyrroline-5-carboxylate => L-Glutamate. (S)-1-Pyrroline-5-carboxylate + NAD+ + 2 H2O <=> L-Glutamate + NADH + H+ (R00707, EC 1.2.1.88). Catalysed by RHH-type transcriptional regulator, proline utilization regulon repressor / proline dehydrogenase / delta 1-pyrroline-5-carboxylate dehydrogenase: DM42_1669.
  L-1-Pyrroline-3-hydroxy-5-carboxylate => Hydroxyproline. Hydroxyproline + NAD+ <=> L-1-Pyrroline-3-hydroxy-5-carboxylate + NADH + H+ (R03291, EC 1.5.1.2). Catalysed by pyrroline-5-carboxylate reductase: proC.
  L-1-Pyrroline-3-hydroxy-5-carboxylate => Hydroxyproline. Hydroxyproline + NADP+ <=> L-1-Pyrroline-3-hydroxy-5-carboxylate + NADPH + H+ (R03293, EC 1.5.1.2). Catalysed by pyrroline-5-carboxylate reductase: proC.
  L-4-Hydroxyglutamate semialdehyde => L-erythro-4-Hydroxyglutamate. L-erythro-4-Hydroxyglutamate + NADH + H+ <=> L-4-Hydroxyglutamate semialdehyde + NAD+ + H2O (R05051, EC 1.2.1.88). Catalysed by RHH-type transcriptional regulator, proline utilization regulon repressor / proline dehydrogenase / delta 1-pyrroline-5-carboxylate dehydrogenase: DM42_1669.
  L-erythro-4-Hydroxyglutamate => (4R)-4-Hydroxy-2-oxoglutarate. D-Aspartate + (4R)-4-Hydroxy-2-oxoglutarate <=> Oxaloacetate + L-erythro-4-Hydroxyglutamate (R05053, EC 2.6.1.21). Catalysed by D-alanine transaminase: DM42_2179.
  L-1-Pyrroline-3-hydroxy-5-carboxylate => L-erythro-4-Hydroxyglutamate. L-1-Pyrroline-3-hydroxy-5-carboxylate + NAD+ + 2 H2O <=> L-erythro-4-Hydroxyglutamate + NADH + H+ (R04444, EC 1.2.1.88). Catalysed by RHH-type transcriptional regulator, proline utilization regulon repressor / proline dehydrogenase / delta 1-pyrroline-5-carboxylate dehydrogenase: DM42_1669.
  L-1-Pyrroline-3-hydroxy-5-carboxylate => L-erythro-4-Hydroxyglutamate. L-1-Pyrroline-3-hydroxy-5-carboxylate + NADP+ + 2 H2O <=> L-erythro-4-Hydroxyglutamate + NADPH + H+ (R04445, EC 1.2.1.88). Catalysed by RHH-type transcriptional regulator, proline utilization regulon repressor / proline dehydrogenase / delta 1-pyrroline-5-carboxylate dehydrogenase: DM42_1669.
  L-Proline <=> D-Proline (R01255, EC 5.1.1.4). Catalysed by proline racemase: DM42_3601.
  1-Pyrroline-2-carboxylate => L-Proline. L-Proline + NAD+ <=> 1-Pyrroline-2-carboxylate + NADH + H+ (R01246, EC 1.5.1.1). Catalysed by 1-piperideine-2-carboxylate/1-pyrroline-2-carboxylate reductase [NAD(P)H]: DM42_3604.
  1-Pyrroline-2-carboxylate => L-Proline. L-Proline + NADP+ <=> 1-Pyrroline-2-carboxylate + NADPH + H+ (R01249, EC 1.5.1.1). Catalysed by 1-piperideine-2-carboxylate/1-pyrroline-2-carboxylate reductase [NAD(P)H]: DM42_3604.
  L-Ornithine <=> L-Proline. L-Ornithine <=> L-Proline + Ammonia (R00671, EC 4.3.1.12). Catalysed by ornithine cyclodeaminase: DM42_4486.
  Peptide => L-Proline. Peptide + H2O <=> L-Proline + Peptide (R00135, EC 3.4.11.5). Catalysed by proline iminopeptidase: pip (DM42_3851), DM42_5622.

[Modules complete in this genome]
  Polyamine biosynthesis, arginine => agmatine => putrescine => spermidine (M00133)
  Proline biosynthesis, glutamate => proline (M00015)
  Arginine succinyltransferase pathway, arginine => glutamate (M00879)
  Proline degradation, proline => glutamate (M00970)
